7,8-dihydroneopterin triphosphate biosynthesis in Sula dactylatra

Class: Cofactor biosynthesis. Proteins placed by automatic annotation (unreviewed entries).

Sub-pathway: 7,8-dihydroneopterin triphosphate from GTP
Step 1 of 1: GTP cyclohydrolase I (EC 3.5.4.16). Genes: Gch1 (SULDAC_R00159, A0A851A9J0)
  GTP + H2O = 7,8-dihydroneopterin 3'-triphosphate + formate + H(+) [RHEA:17473]
